Lipoprotein biosynthesis (diacylglyceryl transfer) in Liquorilactobacillus uvarum DSM 19971

Class: Protein modification. Proteins placed by automatic annotation (unreviewed entries).

Member: phosphatidylglycerol--prolipoprotein diacylglyceryl transferase (EC 2.5.1.145). Genes: lgt (FD20_GL001848, A0A0R1PM97), lgt (FD20_GL000948, A0A0R1Q2K5), lgt (FD20_GL002317, A0A0R1Q5B7)
  L-cysteinyl-[prolipoprotein] + a 1,2-diacyl-sn-glycero-3-phospho-(1'-sn-glycerol) = an S-1,2-diacyl-sn-glyceryl-L-cysteinyl-[prolipoprotein] + sn-glycerol 1-phosphate + H(+) [RHEA:56712]
